Molybdopterin biosynthesis in Sphingomonas rubra

Class: Cofactor biosynthesis. Proteins placed by automatic annotation (unreviewed entries).

Member: molybdopterin synthase (EC 2.8.1.12). Genes: SAMN04488241_102190 (A0A1I5QPN6)
  2 [molybdopterin-synthase sulfur-carrier protein]-C-terminal-Gly-aminoethanethioate + cyclic pyranopterin phosphate + H2O = molybdopterin + 2 [molybdopterin-synthase sulfur-carrier protein]-C-terminal Gly-Gly + 2 H(+) [RHEA:26333]
Member: molybdopterin molybdotransferase (EC 2.10.1.1). Genes: SAMN04488241_101203 (A0A1I5PSV4)
  adenylyl-molybdopterin + molybdate = Mo-molybdopterin + AMP + H(+) [RHEA:35047]
Member: GTP 3',8-cyclase (EC 4.1.99.22). Genes: moaA (SAMN04488241_104184, A0A1I5RWM2)
  GTP + AH2 + S-adenosyl-L-methionine = (8S)-3',8-cyclo-7,8-dihydroguanosine 5'-triphosphate + 5'-deoxyadenosine + L-methionine + A + H(+) [RHEA:49576]
Member: cyclic pyranopterin monophosphate synthase (EC 4.6.1.17). Genes: moaC (SAMN04488241_101204, A0A1I5PSX2)
  (8S)-3',8-cyclo-7,8-dihydroguanosine 5'-triphosphate = cyclic pyranopterin phosphate + diphosphate [RHEA:49580]
Other members. Genes: SAMN04488241_101350 (A0A1I5PZQ8)
